Carbohydrate-active enzymes of one genome, by CAZy family (locus or protein name [GenBank protein]).
Glycoside Hydrolases (GH) in 40 proteins; GlycosylTransferases (GT) in 41 proteins; Polysaccharide Lyases (PL) in 3 proteins; Carbohydrate Esterases (CE) in 8 proteins; Auxiliary Activitys (AA) in 1 proteins; Carbohydrate-Binding Modules (CBM) in 18 proteins

GH1
  CG798_15830 [ASP26548.1]
  CG798_07335 [ASP25014.1]
  CG798_11800 (LacG) [ASP25805.1]
  CG798_04470 [ASP24524.1]
GH3
  CG798_06615 [ASP24884.1]
GH4
  CG798_09785 [ASP25454.1]
  CG798_04395 [ASP24510.1]
  CG798_00025 [ASP23748.1]
GH5+CBM3
  CG798_14945 [ASP26388.1]
GH11
  CG798_03360 [ASP24327.1]
GH13
  CG798_00585 [ASP23826.1]
  CG798_07090 [ASP24969.1]
  CG798_09605 (TreC) [ASP25418.1]
GH13+CBM26
  CG798_07180 [ASP24986.1]
GH16
  CG798_04610 [ASP24552.1]
GH18
  CG798_12635 [ASP25964.1]
GH23
  CG798_11500 [ASP25752.1]
  CG798_15580 [ASP26502.1]
GH26
  CG798_04485 [ASP24527.1]
GH30
  CG798_14965 [ASP26392.1]
  CG798_15825 [ASP26547.1]
GH32
  CG798_05325 [ASP27351.1]
  CG798_04125 [ASP24467.1]
  CG798_02360 [ASP24149.1]
GH43
  CG798_04715 [ASP24568.1]
  CG798_19220 [ASP27173.1]
GH43+CBM6
  CG798_14970 [ASP26393.1]
GH43+CBM91
  CG798_14555 [ASP26319.1]
GH46
  CG798_01285 [ASP23954.1]
GH51
  CG798_19175 [ASP27166.1]
  CG798_19065 [ASP27147.1]
GH53
  CG798_11770 [ASP25799.1]
GH68
  CG798_05320 [ASP24677.1]
GH73
  CG798_00495 [ASP23811.1]
  CG798_15200 [ASP26435.1]
  CG798_02915 [ASP24251.1]
GH126
  CG798_07795 [ASP25101.1]
GH171
  CG798_06610 [ASP24883.1]
GT1
  CG798_15735 [ASP26530.1]
  CG798_11870 [ASP27404.1]
  CG798_08605 [ASP25238.1]
GT2
  CG798_02815 [ASP24232.1]
  CG798_02895 [ASP24247.1]
  CG798_04065 [ASP24457.1]
  CG798_15955 [ASP26571.1]
  CG798_02240 [ASP24132.1]
  CG798_02940 [ASP24255.1]
  CG798_09405 [ASP25379.1]
  CG798_12200 [ASP25881.1]
  CG798_09370 [ASP25372.1]
  CG798_04095 [ASP27335.1]
  CG798_02255 [ASP24135.1]
  CG798_09955 [ASP25485.1]
  CG798_12330 [ASP25907.1]
  CG798_07810 [ASP25104.1]
  CG798_02230 [ASP24130.1]
GT4
  CG798_02835 [ASP24236.1]
  CG798_05265 [ASP24667.1]
  CG798_16460 (BshA) [ASP26661.1]
  CG798_02810 [ASP24231.1]
  CG798_02250 [ASP24134.1]
  CG798_02260 [ASP24136.1]
  CG798_05250 [ASP24664.1]
GT8
  CG798_04340 [ASP24500.1]
GT26
  CG798_02905 [ASP24249.1]
GT28
  CG798_13410 (MurG) [ASP26106.1]
  CG798_16175 [ASP26609.1]
GT51
  CG798_16390 [ASP26647.1]
  CG798_10855 [ASP25634.1]
  CG798_03800 [ASP24409.1]
  CG798_00710 [ASP23848.1]
GT119
  CG798_04160 [ASP24474.1]
  CG798_13405 [ASP26105.1]
  CG798_03310 (FtsW) [ASP24318.1]
  CG798_13225 [ASP26070.1]
GT122
  CG798_02245 [ASP24133.1]
GTnc
  CG798_04035 [ASP24451.1]
  CG798_09365 [ASP25371.1]
  CG798_09375 [ASP25373.1]
PL1
  CG798_04655 [ASP24559.1]
  CG798_09455 [ASP25388.1]
PL9
  CG798_02660 [ASP24204.1]
CE4
  CG798_09710 (PdaA) [ASP25439.1]
  CG798_06495 (PdaB) [ASP24873.1]
  CG798_10600 [ASP25584.1]
  CG798_14155 [ASP27421.1]
  CG798_18195 [ASP26990.1]
CE7
  CG798_07250 [ASP24998.1]
CE9
  CG798_02555 (NagA) [ASP24183.1]
CE14
  CG798_16465 (Bshb1) [ASP26662.1]
AA10
  CG798_14675 [ASP26339.1]
CBM50
  CG798_12770 [ASP27410.1]
  CG798_12630 [ASP25963.1]
  CG798_12095 [ASP25861.1]
  CG798_12625 [ASP25962.1]
  CG798_16740 [ASP26713.1]
  CG798_12160 [ASP25873.1]
  CG798_18820 [ASP27106.1]
  CG798_18680 [ASP27079.1]
CBM50+CBM50
  CG798_10495 [ASP25565.1]
  CG798_15610 [ASP26507.1]
CBM50+CBM50+CBM50+CBM50
  CG798_15730 [ASP26529.1]
CBM50+CBM50+CBM50+CBM50+CBM50
  CG798_10470 [ASP25561.1]
CBM50+CBM50+GH18
  CG798_05660 [ASP24735.1]
  CG798_12380 [ASP25917.1]

Together, these records describe Bacillus velezensis TB1501.